EMBL GEMs Streptomyces himastatinicus ATCC 53653: Histidine metabolism
Organism: Streptomyces himastatinicus ATCC 53653
16 reactions and 16 genes.
The model file names no subsystems; reactions are grouped by the subsystem or pathway that their identifiers have in BiGG, VMH, KEGG or MetaCyc, so a group may be only a fragment of its pathway.

1. Allantoate amidinohydrolase  reversible, EC 3.5.3.4
   Allantoate + H2O ⇌ (-)-Ureidoglycolate + Urea  (cytosol)
   Genes: WP_009714272.1 or WP_009717363.1

2. Phosphoribosylpyrophosphate synthetase, EC 2.7.6.1
   ATP + Alpha-D-Ribose 5-phosphate ⇌ AMP + H+ + 5-Phospho-alpha-D-ribose 1-diphosphate  (cytosol)
   Genes: WP_009715508.1

3. ATP phosphoribosyltransferase, EC 2.4.2.17
   ATP + 5-Phospho-alpha-D-ribose 1-diphosphate → Diphosphate + 1-(5-Phosphoribosyl)-ATP  (cytosol)
   Genes: WP_009713584.1

4. Phosphoribosyl-ATP pyrophosphatase, EC 3.6.1.31
   H2O + 1-(5-Phosphoribosyl)-ATP → H+ + Diphosphate + 1-(5-Phosphoribosyl)-AMP  (cytosol)
   Genes: WP_039936817.1

5. Phosphoribosyl-AMP cyclohydrolase, EC 3.5.4.19
   H2O + 1-(5-Phosphoribosyl)-AMP → 1-(5-Phosphoribosyl)-5-[(5-phosphoribosylamino)methylideneamino]imidazole-4-carboxamide  (cytosol)
   Genes: WP_009718719.1

6. 1-(5-phosphoribosyl)-5-[(5-phosphoribosylamino)methylideneamino)imidazole-4-carboxamide isomerase, EC 5.3.1.16
   1-(5-Phosphoribosyl)-5-[(5-phosphoribosylamino)methylideneamino]imidazole-4-carboxamide ⇌ 5-[(5-phospho-1-deoxyribulos-1-ylamino)methylideneamino]-1-(5-phosphoribosyl)imidazole-4-carboxamide  (cytosol)
   Genes: WP_009718700.1

7. Imidazole-glycerol-3-phosphate synthase, EC 4.1.3.-
   L-Glutamine + 5-[(5-phospho-1-deoxyribulos-1-ylamino)methylideneamino]-1-(5-phosphoribosyl)imidazole-4-carboxamide → 5-Amino-1-(5-Phospho-D-ribosyl)imidazole-4-carboxamide + D-erythro-1-(Imidazol-4-yl)glycerol 3-phosphate + L-Glutamate + H+  (cytosol)
   Genes: WP_009718702.1

8. Imidazoleglycerol-phosphate dehydratase, EC 4.2.1.19
   D-erythro-1-(Imidazol-4-yl)glycerol 3-phosphate → H2O + 3-(Imidazol-4-yl)-2-oxopropyl phosphate  (cytosol)
   Genes: WP_009718697.1

9. Histidinol-phosphate transaminase, EC 2.6.1.9
   L-Glutamate + 3-(Imidazol-4-yl)-2-oxopropyl phosphate → 2-Oxoglutarate + L-Histidinol phosphate  (cytosol)
   Genes: WP_009716543.1 or WP_009718696.1

10. Histidinol-phosphatase, EC 3.1.3.15
   H2O + L-Histidinol phosphate → L-Histidinol + Phosphate  (cytosol)
   Genes: WP_009714197.1

11. Histidinol dehydrogenase, EC 1.1.1.23
   H2O + L-Histidinol + 2 NAD+ → 3 H+ + L-Histidine + 2 NADH  (cytosol)
   Genes: WP_009718695.1

12. Histidase r, EC 4.3.1.3
   L-Histidine → Ammonium + Urocanate  (cytosol)

13. Urocanase, EC 4.2.1.49
   H2O + Urocanate → 4-Imidazolone-5-propanoate  (cytosol)
   Genes: WP_009717362.1

14. Imidazolonepropionase, EC 3.5.2.7
   H2O + 4-Imidazolone-5-propanoate → H+ + N-Formimidoyl-L-glutamate  (cytosol)
   Genes: WP_009713556.1

15. FORGLUIH, EC 3.5.3.13
   2 H+ + H2O + N-Formimidoyl-L-glutamate → Ammonia + N-Formyl-L-glutamate  (cytosol)
   Genes: WP_009717364.1

16. N-Formyl-L-glutamate amidohydrolase, EC 3.5.1.68
   H2O + N-Formyl-L-glutamate → Formate + L-Glutamate + 2 H+  (cytosol)

Genes: WP_009714272.1, WP_009717363.1, WP_009713584.1, WP_009717364.1, WP_009718695.1, WP_009714197.1, WP_009716543.1, WP_009718696.1, WP_009718702.1, WP_009718697.1, WP_009713556.1, WP_009718719.1, WP_039936817.1, WP_009718700.1, WP_009715508.1, WP_009717362.1